# RNA biosynthesis > RNA polymerase II-dependent transcription > transcription elongation > regulatory protein (MINIYO)

Organism: Petunia axillaris
Source: MapMan bin assignment (PLAZA 5.0)

Genes assigned to this bin (1):
- Peaxi162Scf00362g00356

Identifier: 15.3.5.5
Parent bin: RNA biosynthesis > RNA polymerase II-dependent transcription > transcription elongation
